Protein ubiquitination in Calocera viscosa TUFC12733

Class: Protein modification. Proteins placed by automatic annotation (unreviewed entries).

Other members. Genes: CALVIDRAFT_543450 (A0A167FKB4), CALVIDRAFT_530474 (A0A167HR40), CALVIDRAFT_257016 (A0A167J9P7), CALVIDRAFT_566646 (A0A167JB47), CALVIDRAFT_472867 (A0A167KHZ4), CALVIDRAFT_555263 (A0A167LYL8), CALVIDRAFT_563986 (A0A167MAN6), CALVIDRAFT_536899 (A0A167MR39), CALVIDRAFT_535979 (A0A167NMY3), CALVIDRAFT_597343 (A0A167NMZ8), CALVIDRAFT_479625 (A0A167NNR0), CALVIDRAFT_495662 (A0A167PJ63), CALVIDRAFT_427721 (A0A167PLR1), CALVIDRAFT_595883 (A0A167QIZ0), CALVIDRAFT_524957 (A0A167QKW2), CALVIDRAFT_533747 (A0A167QNA1), CALVIDRAFT_493843 (A0A167R6I6)
